# Coenzyme metabolism > tetrapyrrol biosynthesis > siroheme biosynthesis > uroporphyrinogen III methyltransferase

Organism: Sorghum bicolor
Source: MapMan bin assignment (PLAZA 5.0)

Genes assigned to this bin (1):
- LOC8084878 (uroporphyrinogen-III C-methyltransferase)

Identifier: 7.12.3.1
Parent bin: Coenzyme metabolism > tetrapyrrol biosynthesis > siroheme biosynthesis
